A KEGG organism pathway
Organism: Methylocystis sp. MJC1 (Prokaryotes > Bacteria > Alphaproteobacteria > Methylocystis)
Projected from a reference pathway through KEGG orthologs, so not all of it need apply to this organism.
Only part of this genome's gene assignments is listed here.

Genes:
* OGR47_14210: 16S ribosomal RNA [K01977]
* rplJ (OGR47_03870): large subunit ribosomal protein L10 [K02864]
* rplK (OGR47_01990): large subunit ribosomal protein L11 [K02867]
* rplN (OGR47_16535): large subunit ribosomal protein L14 [K02874]
* rplO (OGR47_16490): large subunit ribosomal protein L15 [K02876]
* rplP (OGR47_16550): large subunit ribosomal protein L16 [K02878]
* rplR (OGR47_16505): large subunit ribosomal protein L18 [K02881]
* rplT (OGR47_05720): large subunit ribosomal protein L20 [K02887]
* rplU (OGR47_16980): large subunit ribosomal protein L21 [K02888]
* rplV (OGR47_16560): large subunit ribosomal protein L22 [K02890]
* rplX (OGR47_16530): large subunit ribosomal protein L24 [K02895]
* rpmA (OGR47_16975): large subunit ribosomal protein L27 [K02899]
* rpmB (OGR47_04605): large subunit ribosomal protein L28 [K02902]
* rpmC (OGR47_16545): large subunit ribosomal protein L29 [K02904]
* rplC (OGR47_16585): large subunit ribosomal protein L3 [K02906]
* rpmD (OGR47_16495): large subunit ribosomal protein L30 [K02907]
* rpmE (OGR47_08455): large subunit ribosomal protein L31 [K02909]
* rpmG (OGR47_06780): large subunit ribosomal protein L33 [K02913]
* rpmH (OGR47_14270): large subunit ribosomal protein L34 [K02914]
* rpmI (OGR47_05715): large subunit ribosomal protein L35 [K02916]
* ykgO (OGR47_14780): large subunit ribosomal protein L36 [K02919]
* rplE (OGR47_16525): large subunit ribosomal protein L5 [K02931]
* rplL (OGR47_03865): large subunit ribosomal protein L7/L12 [K02935]
* rplI (OGR47_10240): large subunit ribosomal protein L9 [K02939]
* rpsA (OGR47_03430): small subunit ribosomal protein S1 [K02945]
* rpsK (OGR47_16465): small subunit ribosomal protein S11 [K02948]
* rpsL (OGR47_16610): small subunit ribosomal protein S12 [K02950]
* rpsM (OGR47_16470): small subunit ribosomal protein S13 [K02952]
* rpsN (OGR47_16520): small subunit ribosomal protein S14 [K02954]
* rpsP (OGR47_00395): small subunit ribosomal protein S16 [K02959]
* rpsQ (OGR47_16540): small subunit ribosomal protein S17 [K02961]
* rpsR (OGR47_16665): small subunit ribosomal protein S18 [K02963]
* rpsS (OGR47_16565): small subunit ribosomal protein S19 [K02965]
* OGR47_12770: 30S ribosomal protein S2 [K02967]
* rpsU (OGR47_04880): small subunit ribosomal protein S21 [K02970]
* rpsU (OGR47_10295): small subunit ribosomal protein S21 [K02970]
* rpsC (OGR47_16555): small subunit ribosomal protein S3 [K02982]
* rpsD (OGR47_03415): small subunit ribosomal protein S4 [K02986]
* rpsE (OGR47_16500): small subunit ribosomal protein S5 [K02988]
* rpsF (OGR47_16670): small subunit ribosomal protein S6 [K02990]
* rpsG (OGR47_16605): small subunit ribosomal protein S7 [K02992]
* rpsH (OGR47_16515): small subunit ribosomal protein S8 [K02994]
* rpsI (OGR47_07850): small subunit ribosomal protein S9 [K02996]

This pathway is Ribosome - Methylocystis sp. MJC1.
KEGG pathway memc03010
Class: Genetic Information Processing > Translation
